Pathway: Sulfur relay system - Streptomyces argyrophylli
KEGG pathway sarg04122
Organism: Streptomyces argyrophylli (Prokaryotes > Bacteria > Actinomycetota > Streptomyces)
Genes are placed on KEGG's reference pathway by orthology. The organism may not use every step.
Class: Genetic Information Processing > Folding, sorting and degradation

Interactions and regulation (reference wiring, genes placed by orthology):
HKX69_10260 [iscS]/HKX69_25160 [iscS] activates HKX69_08420 [TST]/HKX69_18675 [TST]/HKX69_34205 [TST].
HKX69_05775 [moaD] group (HKX69_05775 [moaD], HKX69_18615 [moaD], HKX69_19080 [moaD], HKX69_21320 [moaD]) binds moeZ.
HKX69_05775 [moaD] group activates HKX69_11665 [MOCS2B].
HKX69_10260 [iscS]/HKX69_25160 [iscS] activates moeZ.

Genes:
HKX69_10260: cysteine desulfurase [K04487; EC 2.8.1.7]
HKX69_25160: aminotransferase class V-fold PLP-dependent enzyme [K04487; EC 2.8.1.7]
HKX69_08420: sulfurtransferase [K01011; EC 2.8.1.1, 2.8.1.2]
HKX69_18675: sulfurtransferase [K01011; EC 2.8.1.1, 2.8.1.2]
HKX69_34205: sulfurtransferase [K01011; EC 2.8.1.1, 2.8.1.2]
mnmA (HKX69_10250): tRNA 2-thiouridine(34) synthase MnmA [K00566; EC 2.8.1.13]
HKX69_11665: molybdenum cofactor biosynthesis protein MoaE [K03635; EC 2.8.1.12]
moaA (HKX69_26990): GTP 3',8-cyclase MoaA [K03639; EC 4.1.99.22]
HKX69_05775: hypothetical protein [K03636]
HKX69_18615: MoaD/ThiS family protein [K03636]
HKX69_19080: MoaD/ThiS family protein [K03636]
HKX69_21320: MoaD/ThiS family protein [K03636]
moeZ (HKX69_11790): adenylyltransferase/sulfurtransferase MoeZ [K21147; EC 2.7.7.80, 2.7.7.-, 2.8.1.11, 2.8.1.-]
moaC (HKX69_19880): cyclic pyranopterin monophosphate synthase MoaC [K03637; EC 4.6.1.17]
thiS (HKX69_25390): sulfur carrier protein ThiS [K03154]
HKX69_21325: cysteine synthase [K21148; EC 2.5.1.113]
HKX69_21315: M67 family metallopeptidase [K21140; EC 3.13.1.6]
